Lipid IV(A) biosynthesis in Orrella marina

Class: Glycolipid biosynthesis. Proteins placed by automatic annotation (unreviewed entries).

Sub-pathway: lipid IV(A) from (3R)-3-hydroxytetradecanoyl-[acyl-carrier-protein] and UDP-N-acetyl-alpha-D-glucosamine
Step 1 of 6: acyl-[acyl-carrier-protein]--UDP-N-acetylglucosamine O-acyltransferase (EC 2.3.1.129). Genes: lpxA (DBV39_05355, A0A2R4XHN2)
  a (3R)-hydroxyacyl-[ACP] + UDP-N-acetyl-alpha-D-glucosamine = a UDP-3-O-[(3R)-3-hydroxyacyl]-N-acetyl-alpha-D-glucosamine + holo-[ACP] [RHEA:67812]
Step 2 of 6: UDP-3-O-acyl-N-acetylglucosamine deacetylase (EC 3.5.1.108). Genes: lpxC (DBV39_11760, A0A2R4XKH1)
  a UDP-3-O-[(3R)-3-hydroxyacyl]-N-acetyl-alpha-D-glucosamine + H2O = a UDP-3-O-[(3R)-3-hydroxyacyl]-alpha-D-glucosamine + acetate [RHEA:67816]
Step 4 of 6: UDP-2,3-diacylglucosamine diphosphatase (EC 3.6.1.54). Genes: lpxH (DBV39_07685, A0A2R4XIR3)
  UDP-2-N,3-O-bis[(3R)-3-hydroxytetradecanoyl]-alpha-D-glucosamine + H2O = 2-N,3-O-bis[(3R)-3-hydroxytetradecanoyl]-alpha-D-glucosaminyl 1-phosphate + UMP + 2 H(+) [RHEA:25213]
Step 6 of 6: tetraacyldisaccharide 4'-kinase (EC 2.7.1.130). Genes: lpxK (DBV39_06170, A0A2R4XHR0)
  a lipid A disaccharide + ATP = a lipid IVA + ADP + H(+) [RHEA:67840]
